Organism: Oryza barthii

Inferred computationally, by protein orthology, from the curated rice pathway; names of forms and residue numbers follow that pathway's proteins.

Steps:

Step 1. sulfate+ATP->diphosphate+adenosine 5'-phosphosulfate
Inputs: ATP + SO4(2-)
Outputs: APS + diphosphate
Takes place in: plastid stroma
Enzyme or catalyst: sulfate adenylyltransferase, sulfate adenylyltransferase (ATP) activity (EC 2.7.7.4)
Where:
  SO4(2-) = sulfate
  APS = 5'-adenylyl sulfate(2-)
  sulfate adenylyltransferase = any of OBART03G33780, OBART04G00630

Genes (2): OBART03G33780, OBART04G00630

Pathway: Sulfate activation for sulfonation
Plant Reactome R-OBA-1119529; GO: 3'-phosphoadenosine 5'-phosphosulfate biosynthetic process (GO:0050428)

Part of: Inorganic nutrients metabolism